Coenzyme metabolism > tetrahydrofolate synthesis > tetrahydrofolate (THF) interconversions
Ostreococcus lucimarinus, MapMan bin assignment (Mercator4 X4, Ensembl Plants 39)

Identifier: 7.5.7
Parent bin: Coenzyme metabolism > tetrahydrofolate synthesis
Child terms with annotated genes: Coenzyme metabolism > tetrahydrofolate synthesis > tetrahydrofolate (THF) interconversions > 10-formyl-THF synthetase (1); Coenzyme metabolism > tetrahydrofolate synthesis > tetrahydrofolate (THF) interconversions > bifunctional 5,10-methylene-THF dehydrogenase and 5,10-methenyl-THF cyclohydrolase (2)

Coenzyme metabolism > tetrahydrofolate synthesis > tetrahydrofolate (THF) interconversions > 10-formyl-THF synthetase (1):
OSTLU_28303

Coenzyme metabolism > tetrahydrofolate synthesis > tetrahydrofolate (THF) interconversions > bifunctional 5,10-methylene-THF dehydrogenase and 5,10-methenyl-THF cyclohydrolase (2):
OSTLU_16077 OSTLU_27405
